MapMan bin: Cytoskeleton organisation > actin and tubulin folding > post-CCT Tubulin folding pathway > TFC tubulin folding cofactors > cofactor (TFC-A)
Species: Oryza sativa Japonica Group
Database: MapMan bin assignment (MapMan store resource 541)
Identifier: 20.3.3.1.1
Parent bin: Cytoskeleton organisation > actin and tubulin folding > post-CCT Tubulin folding pathway > TFC tubulin folding cofactors

Genes assigned to this bin (1):
- LOC4331140 (tubulin-folding cofactor A)
